# Fatty acid biosynthesis - Vibrio spartinae
KEGG pathway vsr00061
Organism: Vibrio spartinae (Prokaryotes > Bacteria > other Gammaproteobacteria > Vibrio)
Genes are placed on KEGG's reference pathway by orthology. The organism may not use every step.
Class: Metabolism > Lipid metabolism

[Fatty acid biosynthesis, elongation (module M00083, complete in this genome)]
1) Acetyl-[acyl-carrier protein] + Malonyl-[acyl-carrier protein] => Acetoacetyl-[acp]. Acetyl-[acyl-carrier protein] + Malonyl-[acyl-carrier protein] <=> Acetoacetyl-[acp] + CO2 + Acyl-carrier protein (R04355, EC 2.3.1.179, 2.3.1.41). Catalysed by 3-oxoacyl-[acyl-carrier-protein] synthase I: fabB (Vspart_02365); 3-oxoacyl-[acyl-carrier-protein] synthase II: fabF_1 (Vspart_00318), fabF_2 (Vspart_00320), pigJB (Vspart_01688), fabF_3 (Vspart_02224), fabF_4 (Vspart_03634).
2) Acetoacetyl-[acp] <=> (3R)-3-Hydroxybutanoyl-[acyl-carrier protein]. (3R)-3-Hydroxybutanoyl-[acyl-carrier protein] + NADP+ <=> Acetoacetyl-[acp] + NADPH + H+ (R04533, EC 1.1.1.100). Catalysed by 3-oxoacyl-[acyl-carrier protein] reductase: fabG_1 (Vspart_00323), fabG_3 (Vspart_02226).
3) (3R)-3-Hydroxybutanoyl-[acyl-carrier protein] <=> But-2-enoyl-[acyl-carrier protein]. (3R)-3-Hydroxybutanoyl-[acyl-carrier protein] <=> But-2-enoyl-[acyl-carrier protein] + H2O (R04428, EC 4.2.1.59). Catalysed by 3-hydroxyacyl-[acyl-carrier protein] dehydratase / trans-2-decenoyl-[acyl-carrier protein] isomerase: fabA (Vspart_01669); 3-hydroxyacyl-[acyl-carrier-protein] dehydratase: fabZ (Vspart_02507).
4) But-2-enoyl-[acyl-carrier protein] <=> Butyryl-[acp]. Butyryl-[acp] + NAD+ <=> But-2-enoyl-[acyl-carrier protein] + NADH + H+ (R04429, EC 1.3.1.9). Catalysed by enoyl-[acyl-carrier protein] reductase / trans-2-enoyl-CoA reductase (NAD+): Vspart_01477, Vspart_03840.
5) Butyryl-[acp] + Malonyl-[acyl-carrier protein] => 3-Oxohexanoyl-[acp]. Butyryl-[acp] + Malonyl-[acyl-carrier protein] <=> 3-Oxohexanoyl-[acp] + CO2 + Acyl-carrier protein (R04952, EC 2.3.1.179, 2.3.1.41). Catalysed by 3-oxoacyl-[acyl-carrier-protein] synthase I: fabB; 3-oxoacyl-[acyl-carrier-protein] synthase II: fabF_1, fabF_2, pigJB, fabF_3, fabF_4.
6) 3-Oxohexanoyl-[acp] <=> (3R)-3-Hydroxyhexanoyl-[acyl-carrier protein]. (3R)-3-Hydroxyhexanoyl-[acyl-carrier protein] + NADP+ <=> 3-Oxohexanoyl-[acp] + NADPH + H+ (R04953, EC 1.1.1.100). Catalysed by 3-oxoacyl-[acyl-carrier protein] reductase: fabG_1, fabG_3.
7) (3R)-3-Hydroxyhexanoyl-[acyl-carrier protein] <=> trans-Hex-2-enoyl-[acp]. (3R)-3-Hydroxyhexanoyl-[acyl-carrier protein] <=> trans-Hex-2-enoyl-[acp] + H2O (R04954, EC 4.2.1.59). Catalysed by 3-hydroxyacyl-[acyl-carrier protein] dehydratase / trans-2-decenoyl-[acyl-carrier protein] isomerase: fabA; 3-hydroxyacyl-[acyl-carrier-protein] dehydratase: fabZ.
8) trans-Hex-2-enoyl-[acp] <=> Hexanoyl-[acp]. Hexanoyl-[acp] + NAD+ <=> trans-Hex-2-enoyl-[acp] + NADH + H+ (R04955, EC 1.3.1.9). Catalysed by enoyl-[acyl-carrier protein] reductase / trans-2-enoyl-CoA reductase (NAD+): Vspart_01477, Vspart_03840.
9) Hexanoyl-[acp] + Malonyl-[acyl-carrier protein] => 3-Oxooctanoyl-[acp]. Hexanoyl-[acp] + Malonyl-[acyl-carrier protein] <=> 3-Oxooctanoyl-[acp] + CO2 + Acyl-carrier protein (R04957, EC 2.3.1.179, 2.3.1.41). Catalysed by 3-oxoacyl-[acyl-carrier-protein] synthase I: fabB; 3-oxoacyl-[acyl-carrier-protein] synthase II: fabF_1, fabF_2, pigJB, fabF_3, fabF_4.
10) 3-Oxooctanoyl-[acp] <=> (3R)-3-Hydroxyoctanoyl-[acyl-carrier protein]. (3R)-3-Hydroxyoctanoyl-[acyl-carrier protein] + NADP+ <=> 3-Oxooctanoyl-[acp] + NADPH + H+ (R04536, EC 1.1.1.100). Catalysed by 3-oxoacyl-[acyl-carrier protein] reductase: fabG_1, fabG_3.
11) (3R)-3-Hydroxyoctanoyl-[acyl-carrier protein] <=> trans-Oct-2-enoyl-[acp]. (3R)-3-Hydroxyoctanoyl-[acyl-carrier protein] <=> trans-Oct-2-enoyl-[acp] + H2O (R04537, EC 4.2.1.59). Catalysed by 3-hydroxyacyl-[acyl-carrier protein] dehydratase / trans-2-decenoyl-[acyl-carrier protein] isomerase: fabA; 3-hydroxyacyl-[acyl-carrier-protein] dehydratase: fabZ.
12) trans-Oct-2-enoyl-[acp] <=> Octanoyl-[acp]. Octanoyl-[acp] + NAD+ <=> trans-Oct-2-enoyl-[acp] + NADH + H+ (R04958, EC 1.3.1.9). Catalysed by enoyl-[acyl-carrier protein] reductase / trans-2-enoyl-CoA reductase (NAD+): Vspart_01477, Vspart_03840.
13) Octanoyl-[acp] + Malonyl-[acyl-carrier protein] => 3-Oxodecanoyl-[acp]. Octanoyl-[acp] + Malonyl-[acyl-carrier protein] <=> 3-Oxodecanoyl-[acp] + CO2 + Acyl-carrier protein (R04960, EC 2.3.1.179, 2.3.1.41). Catalysed by 3-oxoacyl-[acyl-carrier-protein] synthase I: fabB; 3-oxoacyl-[acyl-carrier-protein] synthase II: fabF_1, fabF_2, pigJB, fabF_3, fabF_4.
14) 3-Oxodecanoyl-[acp] <=> (3R)-3-Hydroxydecanoyl-[acyl-carrier protein]. (3R)-3-Hydroxydecanoyl-[acyl-carrier protein] + NADP+ <=> 3-Oxodecanoyl-[acp] + NADPH (R04534, EC 1.1.1.100). Catalysed by 3-oxoacyl-[acyl-carrier protein] reductase: fabG_1, fabG_3.
15) (3R)-3-Hydroxydecanoyl-[acyl-carrier protein] <=> trans-Dec-2-enoyl-[acp]. (3R)-3-Hydroxydecanoyl-[acyl-carrier protein] <=> trans-Dec-2-enoyl-[acp] + H2O (R04535, EC 4.2.1.59). Catalysed by 3-hydroxyacyl-[acyl-carrier protein] dehydratase / trans-2-decenoyl-[acyl-carrier protein] isomerase: fabA; 3-hydroxyacyl-[acyl-carrier-protein] dehydratase: fabZ.
16) trans-Dec-2-enoyl-[acp] <=> Decanoyl-[acp]. Decanoyl-[acp] + NAD+ <=> trans-Dec-2-enoyl-[acp] + NADH + H+ (R04961, EC 1.3.1.9). Catalysed by enoyl-[acyl-carrier protein] reductase / trans-2-enoyl-CoA reductase (NAD+): Vspart_01477, Vspart_03840.
17) Decanoyl-[acp] + Malonyl-[acyl-carrier protein] => 3-Oxododecanoyl-[acp]. Decanoyl-[acp] + Malonyl-[acyl-carrier protein] <=> 3-Oxododecanoyl-[acp] + CO2 + Acyl-carrier protein (R04963, EC 2.3.1.179, 2.3.1.41). Catalysed by 3-oxoacyl-[acyl-carrier-protein] synthase I: fabB; 3-oxoacyl-[acyl-carrier-protein] synthase II: fabF_1, fabF_2, pigJB, fabF_3, fabF_4.
18) 3-Oxododecanoyl-[acp] <=> (3R)-3-Hydroxydodecanoyl-[acyl-carrier protein]. (3R)-3-Hydroxydodecanoyl-[acyl-carrier protein] + NADP+ <=> 3-Oxododecanoyl-[acp] + NADPH + H+ (R04964, EC 1.1.1.100). Catalysed by 3-oxoacyl-[acyl-carrier protein] reductase: fabG_1, fabG_3.
19) (3R)-3-Hydroxydodecanoyl-[acyl-carrier protein] <=> trans-Dodec-2-enoyl-[acp]. (3R)-3-Hydroxydodecanoyl-[acyl-carrier protein] <=> trans-Dodec-2-enoyl-[acp] + H2O (R04965, EC 4.2.1.59). Catalysed by 3-hydroxyacyl-[acyl-carrier protein] dehydratase / trans-2-decenoyl-[acyl-carrier protein] isomerase: fabA; 3-hydroxyacyl-[acyl-carrier-protein] dehydratase: fabZ.
20) trans-Dodec-2-enoyl-[acp] <=> Dodecanoyl-[acyl-carrier protein]. Dodecanoyl-[acyl-carrier protein] + NAD+ <=> trans-Dodec-2-enoyl-[acp] + NADH + H+ (R04724, EC 1.3.1.9). Catalysed by enoyl-[acyl-carrier protein] reductase / trans-2-enoyl-CoA reductase (NAD+): Vspart_01477, Vspart_03840.
21) Dodecanoyl-[acyl-carrier protein] + Malonyl-[acyl-carrier protein] => 3-Oxotetradecanoyl-[acp]. Dodecanoyl-[acyl-carrier protein] + Malonyl-[acyl-carrier protein] <=> 3-Oxotetradecanoyl-[acp] + CO2 + Acyl-carrier protein (R04726, EC 2.3.1.179, 2.3.1.41). Catalysed by 3-oxoacyl-[acyl-carrier-protein] synthase I: fabB; 3-oxoacyl-[acyl-carrier-protein] synthase II: fabF_1, fabF_2, pigJB, fabF_3, fabF_4.
22) 3-Oxotetradecanoyl-[acp] <=> (3R)-3-Hydroxytetradecanoyl-[acyl-carrier protein]. (3R)-3-Hydroxytetradecanoyl-[acyl-carrier protein] + NADP+ <=> 3-Oxotetradecanoyl-[acp] + NADPH + H+ (R04566, EC 1.1.1.100). Catalysed by 3-oxoacyl-[acyl-carrier protein] reductase: fabG_1, fabG_3.
23) (3R)-3-Hydroxytetradecanoyl-[acyl-carrier protein] <=> trans-Tetradec-2-enoyl-[acp]. (3R)-3-Hydroxytetradecanoyl-[acyl-carrier protein] <=> trans-Tetradec-2-enoyl-[acp] + H2O (R04568, EC 4.2.1.59). Catalysed by 3-hydroxyacyl-[acyl-carrier protein] dehydratase / trans-2-decenoyl-[acyl-carrier protein] isomerase: fabA; 3-hydroxyacyl-[acyl-carrier-protein] dehydratase: fabZ.
24) trans-Tetradec-2-enoyl-[acp] <=> Tetradecanoyl-[acp]. Tetradecanoyl-[acp] + NAD+ <=> trans-Tetradec-2-enoyl-[acp] + NADH + H+ (R04966, EC 1.3.1.9). Catalysed by enoyl-[acyl-carrier protein] reductase / trans-2-enoyl-CoA reductase (NAD+): Vspart_01477, Vspart_03840.
25) Tetradecanoyl-[acp] + Malonyl-[acyl-carrier protein] => 3-Oxohexadecanoyl-[acp]. Tetradecanoyl-[acp] + Malonyl-[acyl-carrier protein] <=> 3-Oxohexadecanoyl-[acp] + CO2 + Acyl-carrier protein (R04968, EC 2.3.1.179, 2.3.1.41). Catalysed by 3-oxoacyl-[acyl-carrier-protein] synthase I: fabB; 3-oxoacyl-[acyl-carrier-protein] synthase II: fabF_1, fabF_2, pigJB, fabF_3, fabF_4.
26) 3-Oxohexadecanoyl-[acp] <=> (3R)-3-Hydroxypalmitoyl-[acyl-carrier protein]. (3R)-3-Hydroxypalmitoyl-[acyl-carrier protein] + NADP+ <=> 3-Oxohexadecanoyl-[acp] + NADPH + H+ (R04543, EC 1.1.1.100). Catalysed by 3-oxoacyl-[acyl-carrier protein] reductase: fabG_1, fabG_3.
27) (3R)-3-Hydroxypalmitoyl-[acyl-carrier protein] <=> trans-Hexadec-2-enoyl-[acp]. (3R)-3-Hydroxypalmitoyl-[acyl-carrier protein] <=> trans-Hexadec-2-enoyl-[acp] + H2O (R04544, EC 4.2.1.59). Catalysed by 3-hydroxyacyl-[acyl-carrier protein] dehydratase / trans-2-decenoyl-[acyl-carrier protein] isomerase: fabA; 3-hydroxyacyl-[acyl-carrier-protein] dehydratase: fabZ.
28) trans-Hexadec-2-enoyl-[acp] <=> Hexadecanoyl-[acp]. Hexadecanoyl-[acp] + NAD+ <=> trans-Hexadec-2-enoyl-[acp] + NADH + H+ (R04969, EC 1.3.1.9). Catalysed by enoyl-[acyl-carrier protein] reductase / trans-2-enoyl-CoA reductase (NAD+): Vspart_01477, Vspart_03840.

[Fatty acid biosynthesis, initiation (module M00082, complete in this genome)]
1) Acetyl-CoA <=> Malonyl-CoA. ATP + Acetyl-CoA + HCO3- <=> ADP + Orthophosphate + Malonyl-CoA (R00742, EC 6.4.1.2). Catalysed by acetyl-CoA carboxylase, biotin carboxylase subunit: accC (Vspart_03135); acetyl-CoA carboxylase carboxyl transferase subunit alpha: accA (Vspart_02502); acetyl-CoA carboxylase carboxyl transferase subunit beta: accD (Vspart_01000); acetyl-CoA carboxylase biotin carboxyl carrier protein: accB_1 (Vspart_03134), accB_2 (Vspart_04482).
2) Malonyl-CoA => Malonyl-[acyl-carrier protein]. Malonyl-CoA + Acyl-carrier protein <=> CoA + Malonyl-[acyl-carrier protein] (R01626, EC 2.3.1.39). Catalysed by [acyl-carrier-protein] S-malonyltransferase: fabD (Vspart_02227).
3) From the substrate of step 1: Acetyl-CoA => Acetyl-[acyl-carrier protein]. Reaction R01624. No gene is listed for this step.
4) Acetyl-[acyl-carrier protein] + Malonyl-[acyl-carrier protein] => Acetoacetyl-[acp]. Reaction R04355 (fabB, fabF_1, fabF_2, pigJB, fabF_3, fabF_4), as in step 1 of module M00083.
- Alternative to steps 3-4: Acetyl-CoA + Malonyl-[acyl-carrier protein] => Acetoacetyl-[acp]. Acetyl-CoA + Malonyl-[acyl-carrier protein] <=> Acetoacetyl-[acp] + CoA + CO2 (R10707, EC 2.3.1.180). Catalysed by 3-oxoacyl-[acyl-carrier-protein] synthase III: fabH_1 (Vspart_02034), fabH_2 (Vspart_02228), Vspart_02271, Vspart_02274, Vspart_02282.

[Further reactions]
- Hexadecanoic acid => Palmitoyl-CoA. ATP + Hexadecanoic acid + CoA <=> AMP + Palmitoyl-CoA + Diphosphate (R01280, EC 6.2.1.3). Catalysed by long-chain-fatty-acid---CoA ligase: fadD (Vspart_01229), Vspart_02576.
- Acyl-[acyl-carrier protein] + Malonyl-[acyl-carrier protein] => 3-Oxoacyl-[acyl-carrier protein]. Acyl-[acyl-carrier protein] + Malonyl-[acyl-carrier protein] <=> 3-Oxoacyl-[acyl-carrier protein] + CO2 + Acyl-carrier protein (R02768, EC 2.3.1.179, 2.3.1.41). Catalysed by 3-oxoacyl-[acyl-carrier-protein] synthase I: fabB; 3-oxoacyl-[acyl-carrier-protein] synthase II: fabF_1, fabF_2, pigJB, fabF_3, fabF_4.
- 3-Oxoacyl-[acyl-carrier protein] <=> (3R)-3-Hydroxyacyl-[acyl-carrier protein]. (3R)-3-Hydroxyacyl-[acyl-carrier protein] + NADP+ <=> 3-Oxoacyl-[acyl-carrier protein] + NADPH + H+ (R02767, EC 1.1.1.100). Catalysed by 3-oxoacyl-[acyl-carrier protein] reductase: fabG_1, fabG_3.
- (3R)-3-Hydroxyacyl-[acyl-carrier protein] <=> trans-2,3-Dehydroacyl-[acyl-carrier protein]. (3R)-3-Hydroxyacyl-[acyl-carrier protein] <=> trans-2,3-Dehydroacyl-[acyl-carrier protein] + H2O (R10208, EC 4.2.1.59). Catalysed by 3-hydroxyacyl-[acyl-carrier protein] dehydratase / trans-2-decenoyl-[acyl-carrier protein] isomerase: fabA; 3-hydroxyacyl-[acyl-carrier-protein] dehydratase: fabZ.
- trans-2,3-Dehydroacyl-[acyl-carrier protein] <=> Acyl-[acyl-carrier protein]. Acyl-[acyl-carrier protein] + NAD+ <=> trans-2,3-Dehydroacyl-[acyl-carrier protein] + NADH + H+ (R01403, EC 1.3.1.9). Catalysed by enoyl-[acyl-carrier protein] reductase / trans-2-enoyl-CoA reductase (NAD+): Vspart_01477, Vspart_03840.
- Hexadecanoyl-[acp] + Malonyl-[acyl-carrier protein] => 3-Oxostearoyl-[acp]. Hexadecanoyl-[acp] + Malonyl-[acyl-carrier protein] <=> 3-Oxostearoyl-[acp] + Acyl-carrier protein + CO2 (R07762, EC 2.3.1.179, 2.3.1.41). Catalysed by 3-oxoacyl-[acyl-carrier-protein] synthase I: fabB; 3-oxoacyl-[acyl-carrier-protein] synthase II: fabF_1, fabF_2, pigJB, fabF_3, fabF_4.
- 3-Oxostearoyl-[acp] <=> (3R)-3-Hydroxyoctadecanoyl-[acyl-carrier protein]. 3-Oxostearoyl-[acp] + NADPH + H+ <=> (3R)-3-Hydroxyoctadecanoyl-[acyl-carrier protein] + NADP+ (R07763, EC 1.1.1.100). Catalysed by 3-oxoacyl-[acyl-carrier protein] reductase: fabG_1, fabG_3.
- (3R)-3-Hydroxyoctadecanoyl-[acyl-carrier protein] <=> (2E)-Octadecenoyl-[acp]. (3R)-3-Hydroxyoctadecanoyl-[acyl-carrier protein] <=> (2E)-Octadecenoyl-[acp] + H2O (R07764, EC 2.3.1.-, 4.2.1.-). Catalysed by 3-hydroxyacyl-[acyl-carrier-protein] dehydratase: fabZ.
- trans-Dec-2-enoyl-[acp] <=> cis-Dec-3-enoyl-[acp] (R07639, EC 5.3.3.14). Catalysed by 3-hydroxyacyl-[acyl-carrier protein] dehydratase / trans-2-decenoyl-[acyl-carrier protein] isomerase: fabA.
- Long-chain fatty acid => Long-chain acyl-CoA. ATP + Long-chain fatty acid + CoA <=> AMP + Diphosphate + Long-chain acyl-CoA (R00390, EC 6.2.1.3). Catalysed by long-chain-fatty-acid---CoA ligase: fadD, Vspart_02576.

[Other genes on the map]
- acpP (Vspart_02225): Acyl carrier protein [K02078]

[Modules complete in this genome]
- beta-Oxidation, acyl-CoA synthesis (M00086)
- Fatty acid biosynthesis, initiation (M00082)
- Fatty acid biosynthesis, elongation (M00083)
